O-Antigen repeat unit biosynthesis - Erwinia tracheiphila
KEGG pathway etp00542
Organism: Erwinia tracheiphila (Prokaryotes > Bacteria > Enterobacteria > Erwinia)
The steps and any description are KEGG's general ones. This genome's genes are matched to them by orthology.
Only part of this genome's gene assignments is listed here.
Class: Metabolism > Glycan biosynthesis and metabolism

Genes:
wecA (LU633_24980): UDP-N-acetylglucosamine--undecaprenyl-phosphate N-acetylglucosaminephosphotransferase [K02851; EC 2.7.8.33, 2.7.8.35]
